Path2Models BMID000000142685: Folate biosynthesis
Organism: Exiguobacterium antarcticum (strain B7)
15 reactions and 11 genes.
The model assigns no subsystems; reactions are grouped by the KEGG pathway of their KEGG reaction, so a group may be only a fragment of its pathway. Arrows are two-way because the pipeline did not curate directions.

- chorismate(2-) + L-glutamine zwitterion <=> 4-amino-4-deoxychorismate(1-) + L-glutamate in the intracellular. chorismate:L-glutamine aminotransferase (EC 2.6.1.85), encoded by Eab7_0058.
- H(+) + pyruvate + 4-aminobenzoate <=> 4-amino-4-deoxychorismate(1-) in the intracellular. 4-amino-4-deoxychorismate pyruvate-lyase (EC 4.1.3.38), encoded by Eab7_0060.
- Tetrahydrofolyl-[Glu](n) + ATP + L-glutamate <=> Tetrahydrofolyl-[Glu](n) + ADP + phosphate in the intracellular. Tetrahydrofolyl-[Glu](n):L-glutamate gamma-ligase (ADP-forming) (EC 6.3.2.17), encoded by Eab7_1979.
- ATP + (6S)-5,6,7,8-tetrahydrofolate + L-glutamate <=> a tetrahydrofolate-glutamate + ADP + phosphate in the intracellular. Tetrahydrofolate:L-glutamate gamma-ligase (ADP-forming) (EC 6.3.2.17), encoded by Eab7_1979.
- H(+) + dihydrofolate(2-) + ADP + phosphate <=> ATP + L-glutamate + 7,8-dihydropteroate in the intracellular. 7,8-dihydropteroate:L-glutamate ligase (ADP-forming) (EC 6.3.2.12, 6.3.2.17), encoded by Eab7_1979.
- 2-Amino-4-hydroxy-6-hydroxymethyl-7,8-dihydropteridine diphosphate + 4-aminobenzoate <=> diphosphate(3-) + 7,8-dihydropteroate in the intracellular. 2-amino-4-hydroxy-6-hydroxymethyl-7,8-dihydropteridine-diphosphate:4-aminobenzoate 2-amino-4-hydroxydihydropteridine-6-methenyltransferase (EC 2.5.1.15), encoded by Eab7_0061.
- H2O + 7,8-dihydropteroate <=> 4-aminobenzoate + 2-amino-6-(hydroxymethyl)-7,8-dihydropteridin-4-ol in the intracellular. 2-amino-4-hydroxy-6-hydroxymethyl-7,8-dihydropteridine:4-aminobenzoate 2-amino-4-hydroxydihydropteridine-6-methenyltransferase (EC 2.5.1.15), encoded by Eab7_0061.
- H(+) + 2-Amino-4-hydroxy-6-hydroxymethyl-7,8-dihydropteridine diphosphate + AMP <=> ATP + 2-amino-6-(hydroxymethyl)-7,8-dihydropteridin-4-ol in the intracellular. ATP:2-amino-4-hydroxy-6-hydroxymethyl-7,8-dihydropteridine 6'-pyrophosphotransferase (EC 2.7.6.3), encoded by Eab7_0063.
- 7,8-dihydroneopterin <=> glycolaldehyde + 2-amino-6-(hydroxymethyl)-7,8-dihydropteridin-4-ol in the intracellular. 2-amino-4-hydroxy-6-(D-erythro-1,2,3-trihydroxypropyl)-7,8-dihydropteridine glycolaldehyde-lyase (EC 4.1.2.25), encoded by Eab7_0062.
- H(+) + H2O + 7-cyano-7-deazaguanine + ADP + phosphate <=> NH4(+) + ATP + 7-carboxy-7-deazaguanine in the intracellular. 7-carboxy-7-carbaguanine:ammonia ligase (ADP-forming) (EC 6.3.4.20), encoded by Eab7_2717.
- H(+) + 6-carboxy-5,6,7,8-tetrahydropterin <=> NH4(+) + 7-carboxy-7-deazaguanine in the intracellular. 6-carboxy-5,6,7,8-tetrahydropterin ammonia-lyase (EC 4.3.99.3), encoded by Eab7_2719.
- 3 H(+) + 7-cyano-7-deazaguanine + 2 NADPH <=> 7-ammoniomethyl-7-deazaguanine + 2 NADP(+) in the intracellular. 7-aminomethyl-7-carbaguanine:NADP+ oxidoreductase (EC 1.7.1.13), encoded by Eab7_2720.
- 3 H2O + 7,8-dihydroneopterin 3'-triphosphate(4-) <=> 2 H(+) + 3 phosphate + 7,8-dihydroneopterin in the intracellular. 2-Amino-4-hydroxy-6-(erythro-1,2,3-trihydroxypropyl) dihydropteridine triphosphate phosphohydrolase (alkaline optimum) (EC 3.1.3.1), encoded by Eab7_2519.
- H(+) + triphosphate(4-) + 6-pyruvoyl-5,6,7,8-tetrahydropterin <=> H(+) + 7,8-dihydroneopterin 3'-triphosphate(4-) in the intracellular. 2-amino-4-hydroxy-6-(erythro-1,2,3-trihydroxypropyl) dihydropteridine triphosphate lyase (EC 4.2.3.12), encoded by Eab7_2718.
- H(+) + H2O + 7,8-dihydroneopterin 3'-triphosphate(4-) <=> 2 H(+) + 6-carboxy-5,6,7,8-tetrahydropterin + triphosphate(4-) + acetaldehyde in the intracellular. 7,8-dihydroneopterin 3'-triphosphate acetaldehyde-lyase (6-carboxy-5,6,7,8-tetrahydropterin and triphosphate-forming) (EC 4.1.2.50), encoded by Eab7_2718.

Genes: Eab7_0058, Eab7_0060, Eab7_1979, Eab7_0061, Eab7_0063, Eab7_0062, Eab7_2519, Eab7_2718, Eab7_2719, Eab7_2717, Eab7_2720